EMBL GEMs Desulfotomaculum intricatum NBRC 109411: Pentose phosphate pathway
Organism: Desulfotomaculum intricatum NBRC 109411
8 reactions and 8 genes.
The model file names no subsystems; reactions are grouped by the subsystem or pathway that their identifiers have in BiGG, VMH, KEGG or MetaCyc, so a group may be only a fragment of its pathway.

1. Glucose 6 phosphate isomerase, EC 5.3.1.9
   D-Glucose 6-phosphate ⇌ Beta D glucose 6 phosphate  (cytosol)
   Genes: WP_066633419.1

2. Ribose-5-phosphate isomerase, EC 5.3.1.6
   Alpha-D-Ribose 5-phosphate ⇌ D-Ribulose 5-phosphate  (cytosol)
   Genes: WP_066634012.1

3. Ribulose 5-phosphate 3-epimerase, EC 5.1.3.1
   D-Ribulose 5-phosphate ⇌ D-Xylulose 5-phosphate  (cytosol)
   Genes: WP_066638730.1

4. Transketolase, EC 2.2.1.1
   Alpha-D-Ribose 5-phosphate + D-Xylulose 5-phosphate ⇌ Glyceraldehyde 3-phosphate + Sedoheptulose 7-phosphate  (cytosol)
   Genes: WP_066633621.1 and WP_066633625.1

5. Transaldolase, EC 2.2.1.2
   Glyceraldehyde 3-phosphate + Sedoheptulose 7-phosphate ⇌ D-Erythrose 4-phosphate + D-Fructose 6-phosphate  (cytosol)
   Genes: WP_066634071.1

6. Sedoheptulose 1,7-bisphosphate D-glyceraldehyde-3-phosphate-lyase, EC 4.1.2.13
   Sedoheptulose 1,7-bisphosphate ⇌ Dihydroxyacetone phosphate + D-Erythrose 4-phosphate  (cytosol)
   Genes: WP_066634072.1

7. Transketolase, EC 2.2.1.1
   D-Erythrose 4-phosphate + D-Xylulose 5-phosphate ⇌ D-Fructose 6-phosphate + Glyceraldehyde 3-phosphate  (cytosol)
   Genes: WP_066633621.1 and WP_066633625.1

8. Phosphofructokinase (s7p), EC 2.7.1.11
   ATP + Sedoheptulose 7-phosphate → ADP + H+ + Sedoheptulose 1,7-bisphosphate  (cytosol)
   Genes: WP_066637040.1